AGORA2 Erysipelatoclostridium ramosum ERR171271: Thiamine metabolism
Organism: Erysipelatoclostridium ramosum ERR171271
8 reactions and 6 genes.

reaction | equation | compartment | EC | gene rule | PMID
4-amino-5-hydroxymethyl-2-methylpyrimidine synthetase | 5-amino-1-(5-phospho-D-ribosyl)imidazole + H2O -> 4-Amino-5-hydroxymethyl-2-methylpyrimidine + glycolaldehyde + 0.5 O2 + phosphate | cytosol | - | ERR171271.contigs.RAST.CDS.3239 | -
hydroxymethylpyrimidine kinase (ATP) | 4-Amino-5-hydroxymethyl-2-methylpyrimidine + ATP -> 4-Amino-2-methyl-5-phosphomethylpyrimidine + ADP + H+ | cytosol | 2.7.1.49 | ERR171271.contigs.RAST.CDS.2621 | -
phosphomethylpyrimidine kinase | 4-Amino-2-methyl-5-phosphomethylpyrimidine + ATP -> 2-Methyl-4-amino-5-hydroxymethylpyrimidine diphosphate + ADP | cytosol | 2.7.4.7 | ERR171271.contigs.RAST.CDS.2621 | -
thiamine-phosphate diphosphorylase | 2-Methyl-4-amino-5-hydroxymethylpyrimidine diphosphate + 4-Methyl-5-(2-phosphoethyl)-thiazole + H+ -> Diphosphate + Thiamin monophosphate | cytosol | 2.5.1.3 | ERR171271.contigs.RAST.CDS.2619 | -
4-amino-2-methyl-5-phosphomethylpyrimidine synthetase | 5-amino-1-(5-phospho-D-ribosyl)imidazole + H2O + NAD+ -> 4-Amino-2-methyl-5-phosphomethylpyrimidine + 2 Formate + 3 H+ + NADH | cytosol | - | - | -
hydroxyethylthiazole kinase | 4-Methyl-5-(2-hydroxyethyl)-thiazole + ATP -> 4-Methyl-5-(2-phosphoethyl)-thiazole + ADP + H+ | cytosol | 2.7.1.50 | ERR171271.contigs.RAST.CDS.2618 | -
thiazole phosphate synthesis | ATP + L-cysteine + 1-deoxy-D-xylulose 5-phosphate + L-tyrosine -> 4-Hydroxy-benzyl alcohol + 4-Methyl-5-(2-phosphoethyl)-thiazole + L-alanine + AMP + CO2 + H2O + H+ + Diphosphate | cytosol | - | unknown genes and ERR171271.contigs.RAST.CDS.2268 and unknown gene | -
Thiamin Pyrophosphokinase (Ec 2.7.6.2) | ATP + Thiamin -> AMP + H+ + Thiamine diphosphate | cytosol | 2.7.6.2 | ERR171271.contigs.RAST.CDS.3546 | -